Organism: Tsukamurella paurometabola DSM 20162, genome GCF_000092225.1 (Actinomycetota); 11 of 14 orthologous groups of one pathway present.

- GlnS, Glutamyl-tRNA synthetase (COG0008; EC 6.1.1.17): TPAU_RS14280 (WP_013127463.1, 504 aa), TPAU_RS20215 (WP_013128604.1, 285 aa)
- HemA, Glutamyl-tRNA reductase (COG0373; EC 1.2.1.70): TPAU_RS03275 (WP_013125345.1, 445 aa)
- HemL, Glutamate-1-semialdehyde aminotransferase (COG0001; EC 5.4.3.8): TPAU_RS03375 (WP_013125365.1, 439 aa), TPAU_RS19730 (WP_013128515.1, 405 aa)
- HemB, Delta-aminolevulinic acid dehydratase (porphobilinogen synthase) (COG0113; EC 4.2.1.24): TPAU_RS03290 (WP_013125348.1, 330 aa)
- HemC, Porphobilinogen deaminase (COG0181; EC 2.5.1.61): TPAU_RS03280 (WP_013125346.1, 318 aa)
- HemD, Uroporphyrinogen-III synthase (COG1587; EC 4.2.1.75): TPAU_RS03285 (WP_013125347.1, 567 aa), TPAU_RS06915 (WP_013126043.1, 378 aa)
- HemE, Uroporphyrinogen-III decarboxylase (COG0407; EC 4.1.1.37): TPAU_RS09465 (WP_013126528.1, 357 aa)
- HemN, Coproporphyrinogen III oxidase, SAM-dependent (COG0635; EC 1.3.98.3): TPAU_RS13865 (WP_013127382.1, 391 aa)
- HemY, Protoporphyrinogen IX oxidase (COG1232; EC 1.3.3.4): TPAU_RS09470 (WP_013126529.1, 421 aa), TPAU_RS14195 (WP_013127449.1, 448 aa)
- HemH, Protoheme ferro-lyase (ferrochelatase) (COG0276; EC 4.99.1.1): TPAU_RS10435 (WP_013126717.1, 338 aa)
- CysG2, Siroheme synthase (precorrin-2 oxidase/ferrochelatase domain) (COG1648; EC 1.3.1.76): TPAU_RS08540 (WP_013126349.1, 411 aa)
Not found in this genome: HemF (COG0408), FldA (COG0716), HemJ (COG1981)

Pathway or system: Heme biosynthesis.
